AMP biosynthesis via salvage pathway in Paenactinomyces guangxiensis

Class: Purine metabolism. Proteins placed by automatic annotation (unreviewed entries).

Sub-pathway: AMP from ADP
Step 1 of 1: adenylate kinase (EC 2.7.4.3). Genes: adk (H1191_16590, A0A7W1WTT7)
  AMP + ATP = 2 ADP [RHEA:12973]

Sub-pathway: AMP from adenine
Step 1 of 1: adenine phosphoribosyltransferase (EC 2.4.2.7). Genes: apt (H1191_15715, A0A7W1WTD9)
  AMP + diphosphate = 5-phospho-alpha-D-ribose 1-diphosphate + adenine [RHEA:16609]
